EMBL GEMs Ottowia thiooxydans DSM 14619: Pentose phosphate pathway
Organism: Ottowia thiooxydans DSM 14619
7 reactions and 6 genes.
The model file names no subsystems; reactions are grouped by the subsystem or pathway that their identifiers have in BiGG, VMH, KEGG or MetaCyc, so a group may be only a fragment of its pathway.

1. Sedoheptulose 1,7-bisphosphate D-glyceraldehyde-3-phosphate-lyase, EC 4.1.2.13
   Sedoheptulose 1,7-bisphosphate <-> Dihydroxyacetone phosphate + D-Erythrose 4-phosphate  (cytosol)
   Genes: WP_028602900.1

2. Transaldolase, EC 2.2.1.2
   Glyceraldehyde 3-phosphate + Sedoheptulose 7-phosphate <-> D-Erythrose 4-phosphate + D-Fructose 6-phosphate  (cytosol)
   Genes: WP_028603676.1

3. Transketolase, EC 2.2.1.1
   D-Erythrose 4-phosphate + D-Xylulose 5-phosphate <-> D-Fructose 6-phosphate + Glyceraldehyde 3-phosphate  (cytosol)
   Genes: WP_028604276.1

4. Transketolase, EC 2.2.1.1
   Alpha-D-Ribose 5-phosphate + D-Xylulose 5-phosphate <-> Glyceraldehyde 3-phosphate + Sedoheptulose 7-phosphate  (cytosol)
   Genes: WP_028604276.1

5. Glucose 6 phosphate isomerase, EC 5.3.1.9
   D-Glucose 6-phosphate <-> Beta D glucose 6 phosphate  (cytosol)
   Genes: WP_028603677.1

6. Ribose-5-phosphate isomerase, EC 5.3.1.6
   Alpha-D-Ribose 5-phosphate <-> D-Ribulose 5-phosphate  (cytosol)
   Genes: WP_028605221.1

7. Ribulose 5-phosphate 3-epimerase, EC 5.1.3.1
   D-Ribulose 5-phosphate <-> D-Xylulose 5-phosphate  (cytosol)
   Genes: WP_028604794.1